Organism: Gracilibacillus oryzae. Proteins placed by automatic annotation (unreviewed entries).

Sub-pathway: menaquinol from 1,4-dihydroxy-2-naphthoate
Step 2 of 2: demethylmenaquinone methyltransferase (EC 2.1.1.163). Genes: menG (F9U64_04875, A0A7C8KVT2)
  a 2-demethylmenaquinol + S-adenosyl-L-methionine = a menaquinol + S-adenosyl-L-homocysteine + H(+) [RHEA:42640]

Not placed at a step:
Member: o-succinylbenzoate--CoA ligase (EC 6.2.1.26). Genes: menE (F9U64_13320, A0A7C8GSZ8)
  2-succinylbenzoate + ATP + CoA = 2-succinylbenzoyl-CoA + AMP + diphosphate [RHEA:17009]
Member: isochorismate synthase (EC 5.4.4.2). Genes: menF (F9U64_13300, A0A7C8KXK7)
  chorismate = isochorismate [RHEA:18985]
Member: 2-succinyl-5-enolpyruvyl-6-hydroxy-3-cyclohexene-1-carboxylic-acid synthase (EC 2.2.1.9). Genes: menD (F9U64_13305, A0A7C8L2U1)
  isochorismate + 2-oxoglutarate + H(+) = 5-enolpyruvoyl-6-hydroxy-2-succinyl-cyclohex-3-ene-1-carboxylate + CO2 [RHEA:25593]
Member: 2-succinyl-6-hydroxy-2,4-cyclohexadiene-1-carboxylate synthase (EC 4.2.99.20). Genes: menH (F9U64_13310, A0A7C8L6E5)
  5-enolpyruvoyl-6-hydroxy-2-succinyl-cyclohex-3-ene-1-carboxylate = (1R,6R)-6-hydroxy-2-succinyl-cyclohexa-2,4-diene-1-carboxylate + pyruvate [RHEA:25597]
Member: 1,4-dihydroxy-2-naphthoyl-CoA synthase (EC 4.1.3.36). Genes: menB (F9U64_13315, A0A7C8GS82)
  2-succinylbenzoyl-CoA + H(+) = 1,4-dihydroxy-2-naphthoyl-CoA + H2O [RHEA:26562]
Other members. Genes: menC (F9U64_18300, A0A7C8GRI7), F9U64_13290 (A0A7C8GSM0)

Pathway: menaquinone biosynthesis (quinol/quinone metabolism) in Gracilibacillus oryzae.
